MapMan bin: Protein homeostasis > proteolysis > metallopeptidase activities > FtsH endopeptidase activities > FtsH plastidial protease complexes
Species: Cenchrus purpureus
Database: MapMan bin assignment (PLAZA 5.0)
Identifier: 19.4.5.8.2
Parent bin: Protein homeostasis > proteolysis > metallopeptidase activities > FtsH endopeptidase activities
Child terms with annotated genes: Protein homeostasis > proteolysis > metallopeptidase activities > FtsH endopeptidase activities > FtsH plastidial protease complexes > component FtsH1/2/5/6/8 (7); Protein homeostasis > proteolysis > metallopeptidase activities > FtsH endopeptidase activities > FtsH plastidial protease complexes > component FtsH7/9 (2)

Protein homeostasis > proteolysis > metallopeptidase activities > FtsH endopeptidase activities > FtsH plastidial protease complexes > component FtsH1/2/5/6/8 (7):
GWHGAORA057804, GWHGAORA057795, GWHGAORA057311, GWHGAORA029148, GWHGAORA028772, GWHGAORA056501, GWHGAORA016727

Protein homeostasis > proteolysis > metallopeptidase activities > FtsH endopeptidase activities > FtsH plastidial protease complexes > component FtsH7/9 (2):
GWHGAORA060023, GWHGAORA024665
